Organism: Tarenaya hassleriana
Source: SpiderflowerCyc enzyme list, placed on PMN pathways by enzyme name (computationally predicted pathway/genome database)

Reaction steps:
1. L-leucine + 2-oxoglutarate <=> L-glutamate + 4-methyl-2-oxopentanoate (EC 2.6.1.6, 2.6.1.42)
   enzyme: leucine transaminase, encoded by LOC104816769, LOC104820011, LOC104821218, LOC104822161, LOC104798381, LOC104822981, LOC104801908, LOC104826506, LOC104802808, LOC104808469, LOC104809038
2. 4-methyl-2-oxopentanoate + coenzyme A + NAD+ => isovaleryl-CoA + CO2 + NADH (EC 1.2.1.25)
   no enzyme is linked to this step in the database
3. isovaleryl-CoA + an oxidized electron-transfer flavoprotein + H+ => 3-methylcrotonyl-CoA + a reduced electron-transfer flavoprotein (EC 1.3.8.4)
   enzyme: isovaleryl-CoA dehydrogenase, encoded by LOC104799491
4. 3-methylcrotonyl-CoA + hydrogen carbonate + ATP => 3-methylglutaconyl-CoA + ADP + phosphate + H+ (EC 6.4.1.4)
   enzyme: 3-methylcrotonyl-CoA carboxylase, encoded by LOC104801245, LOC104807265
5. H2O + 3-methylglutaconyl-CoA => (S)-3-hydroxy-3-methylglutaryl-CoA (EC 4.2.1.18)
   enzyme: methylglutaconyl-CoA hydratase, encoded by LOC104807916
6. (S)-3-hydroxy-3-methylglutaryl-CoA => acetoacetate + acetyl-CoA (EC 4.1.3.4)
   enzyme: hydroxymethylglutaryl-CoA lyase, encoded by LOC104816941, LOC104800457

Genes (17): LOC104816769, LOC104820011, LOC104821218, LOC104822161, LOC104798381, LOC104822981, LOC104801908, LOC104826506, LOC104802808, LOC104808469, LOC104809038, LOC104799491, LOC104801245, LOC104807265, LOC104807916, LOC104816941, LOC104800457

Pathway name: L-leucine degradation I

Identifier: LEU-DEG2-PWY
Pathway class: L-leucine Degradation
Evidence in the reference record: computational

Summary (from the reference record of this pathway):
In plants the branched-chain amino acids, leucine, isoleucine and valine, can be broken down. The end products of the catabolic pathways, acetyl-CoA, propionyl-CoA and acetoacetate, enter the TCA cycle to generate energy. The branched-chain amino acids promote their own degradations, but only during seed germination, senescence, or under sugar starvation. It suggests the degradation pathways provide alternative carbon sources for the plant during severe conditions. In addition, the branched-chain amino acids and their derived alpha-keto acids are cytotoxic. Thus the degradation pathways may be an important detoxification mechanism to prevent their build-up. Degradation of the three branched-chain amino acids shares the same enzymes for the initial steps. All the Arabidopsis enzymes for leucine degradation have been detected in mitochondria [PMID 14764908], suggesting a mitochondrial location of the pathway. A few later step enzymes for isoleucine and valine degradation were not detected in this organelle. Rather, they were found in peroxisomes. It is possible that the degradation of isoleucine and valine spans mitochondria and peroxisomes in Arabidopsis [PMID 14764908]. In some other plants including mung bean and sunflower, isolated peroxisomes can convert labeled branched-chain amino acids to propionyl- and acetyl-CoAs. It indicates peroxisomes could be the sole location of branched-chain amino acid degradation pathways in certain species [PMID 16666252, 16667190].
